Reactions with no subsystem in Perlucidibaca aquatica BK296
Subsystem of EMBL GEMs Perlucidibaca aquatica BK296, a genome-scale metabolic model of Perlucidibaca aquatica BK296. It holds 13 reactions and 10 genes.

- Nicotinamide adenine dinucleotide + 1-Propanol <=> H+ + Nicotinamide adenine dinucleotide - reduced + Propanal in the cytosol. Alcohol dehydrogenase (propanol) (EC 1.1.1.202), encoded by WP_068858042.1 or WP_068860105.1.
- O-Acetyl-L-serine + Thiosulfate => Acetate + S-Sulfo-L-cysteine in the cytosol. CYSS2 (EC 2.5.1.47), encoded by WP_068860254.1.
- 2 Reduced glutathione + S-Sulfo-L-cysteine <=> L-Cysteine + Oxidized glutathione + H+ + Sulfite in the cytosol. SCYSSL, no gene assigned.
- 0.000215957 10-Formyltetrahydrofolate + 0.497466 L-Alanine + 0.000215957 S-Adenosyl-L-methionine + 0.286451 L-Arginine + 0.233442 L-Asparagine + 0.233442 L-Aspartate + 52.4155 ATP + 0.00504062 Calcium + 0.00504062 Chloride + 0.000557809 Coenzyme A + 9.68419e-05 Co2+ + 0.129292 CTP + 0.000686609 Cu2+ + 0.0886878 L-Cysteine + 0.0253397 DATP + 0.0261638 DCTP + 0.0261638 DGTP + 0.0253397 DTTP + 0.000215957 Flavin adenine dinucleotide oxidized + 0.00650293 Fe2+ + 0.00756142 Fe3+ + 0.254849 L-Glutamine + 0.254849 L-Glutamate + 0.59329 Glycine + 0.208303 GTP + 47.0666 H2O + 0.0917461 L-Histidine + 0.281354 L-Isoleucine + 0.189029 Potassium + 0.436303 L-Leucine + 0.332324 L-Lysine + 0.148832 L-Methionine + 0.00840103 Magnesium + 0.000215957 5,10-Methylenetetrahydrofolate + 0.000669178 Mn2+ + 9.68419e-05 Menaquinol 8 + 0.00177318 Nicotinamide adenine dinucleotide + 0.000432883 Nicotinamide adenine dinucleotide phosphate + 0.179414 L-Phenylalanine + 0.214074 L-Proline + 0.000215957 Pyridoxal 5'-phosphate + 0.000215957 Riboflavin + 0.208977 L-Serine + 0.004201 Sulfate + 0.000215957 5,6,7,8-Tetrahydrofolate + 0.000215957 Thiamine diphosphate + 0.245675 L-Threonine + 0.0550478 L-Tryptophan + 0.133541 L-Tyrosine + 0.0968419 Undecaprenyl-diphospho-N-acetylmuramoyl-(N-acetylglucosamine)-L-ala-D-glu-meso-2,6-diaminopimeloyl-D-ala-D-ala + 0.139553 UTP + 0.409798 L-Valine + 0.000330231 Zinc => 52.2462 ADP + 52.2462 H+ + 52.242 Phosphate + 0.749462 Diphosphate in the cytosol. Biomass reaction, no gene assigned.
- (S)-3-Hydroxydodecanoyl-CoA <=> H2O + Trans Dodec 2 enoyl CoA in the cytosol. 3 hydroxyacyl CoA dehydratase  3 hydroxydodecanoyl CoA, encoded by WP_068860485.1.
- Glutaredoxin (oxidized) + 2 Reduced glutathione => Glutaredoxin (reduced) + Oxidized glutathione in the cytosol. Glutaredoxin reductase (EC 1.8.4.2), encoded by WP_068857546.1 or WP_068858297.1.
- Oxidized glutathione + 2 H2O <=> 2 Reduced glutathione + Hydrogen peroxide in the extracellular space. Glutathione peroxidase, encoded by WP_068858911.1.
- 3-Oxohexanoyl-CoA + Coenzyme A => Acetyl-CoA + Butanoyl-CoA in the cytosol. 3-ketoacyl-CoA thiolase (EC 2.3.1.9), encoded by WP_068858506.1 or WP_068859624.1 or WP_068860275.1.
- 3-Oxooctanoyl-CoA + Coenzyme A => Acetyl-CoA + Hexanoyl-CoA (n-C6:0CoA) in the cytosol. 3-ketoacyl-CoA thiolase (EC 2.3.1.9), encoded by WP_068858506.1 or WP_068859624.1.
- 3-Oxodecanoyl-CoA + Coenzyme A => Acetyl-CoA + Octanoyl-CoA (n-C8:0CoA) in the cytosol. 3-ketoacyl-CoA thiolase (EC 2.3.1.9), encoded by WP_068858506.1 or WP_068859624.1.
- 3-Oxododecanoyl-CoA + Coenzyme A => Acetyl-CoA + Decanoyl-CoA (n-C10:0CoA) in the cytosol. 3-ketoacyl-CoA thiolase (EC 2.3.1.9), encoded by WP_068858506.1 or WP_068859624.1.
- 3-Oxotetradecanoyl-CoA + Coenzyme A => Acetyl-CoA + Dodecanoyl-CoA (n-C12:0CoA) in the cytosol. 3-ketoacyl-CoA thiolase (EC 2.3.1.9), encoded by WP_068858506.1 or WP_068859624.1.
- 3-Oxohexadecanoyl-CoA + Coenzyme A => Acetyl-CoA + Tetradecanoyl-CoA (n-C14:0CoA) in the cytosol. 3-ketoacyl-CoA thiolase (EC 2.3.1.9), encoded by WP_068858506.1 or WP_068859624.1.